# Predicted complex APOBEC3F-CLK1-CLK3-FIP1L1 and others
Organism: Homo sapiens
Complex Portal accession: CPX-25313

Components:
1. SRSF10 (Serine/arginine-rich splicing factor 10, UniProt O75494)
2. CLK1 (Dual specificity protein kinase CLK1, UniProt P49759)
3. CLK3 (Dual specificity protein kinase CLK3, UniProt P49761)
4. SRSF7 (Serine/arginine-rich splicing factor 7, UniProt Q16629)
5. FIP1L1 (Pre-mRNA 3'-end-processing factor FIP1, UniProt Q6UN15)
6. APOBEC3F (DNA dC->dU-editing enzyme APOBEC-3F, UniProt Q8IUX4)
7. SNIP1 (Smad nuclear-interacting protein 1, UniProt Q8TAD8)
8. YTHDC1 (YTH domain-containing protein 1, UniProt Q96MU7)
9. SPEN (Msx2-interacting protein, UniProt Q96T58)
10. SRSF8 (Serine/arginine-rich splicing factor 8, UniProt Q9BRL6)
11. MKRN1 (E3 ubiquitin-protein ligase makorin-1, UniProt Q9UHC7)

hu.MAP: huMAP3_08486.1
Evidence: machine learning method evidence used in automatic assertion (ECO:0008004)